Glycolysis in Pikeienuella piscinae

Class: Carbohydrate degradation. Proteins placed by automatic annotation (unreviewed entries).

Sub-pathway: D-glyceraldehyde 3-phosphate and glycerone phosphate from D-glucose
Step 2 of 4: glucose-6-phosphate isomerase (EC 5.3.1.9). Genes: pgi (G5B40_10405, A0A7L5BZ86)
  alpha-D-glucose 6-phosphate = beta-D-fructose 6-phosphate [RHEA:11816]

Sub-pathway: D-glyceraldehyde 3-phosphate from glycerone phosphate
Step 1 of 1: triose-phosphate isomerase (EC 5.3.1.1). Genes: tpiA (G5B40_03445, A0A7L5BUC5)
  D-glyceraldehyde 3-phosphate = dihydroxyacetone phosphate [RHEA:18585]

Sub-pathway: pyruvate from D-glyceraldehyde 3-phosphate
Step 2 of 5: phosphoglycerate kinase (EC 2.7.2.3). Genes: pgk (G5B40_04810, A0A7L5BY48)
  (2R)-3-phosphoglycerate + ATP = (2R)-3-phospho-glyceroyl phosphate + ADP [RHEA:14801]
Step 3 of 5: phosphoglycerate mutase (2,3-diphosphoglycerate-dependent) (EC 5.4.2.11); phosphoglycerate mutase (2,3-diphosphoglycerate-independent) (EC 5.4.2.12). Genes: gpmI (G5B40_19610, A0A7M3T626)
  (2R)-2-phosphoglycerate = (2R)-3-phosphoglycerate [RHEA:15901]
Step 4 of 5: phosphopyruvate hydratase (EC 4.2.1.11). Genes: eno (G5B40_03010, A0A7L5BX73)
  (2R)-2-phosphoglycerate = phosphoenolpyruvate + H2O [RHEA:10164]
Step 5 of 5: pyruvate kinase (EC 2.7.1.40). Genes: pyk (G5B40_17030, A0A7L5BZ27)
  pyruvate + ATP = phosphoenolpyruvate + ADP + H(+) [RHEA:18157]
